Benzoate degradation - Algihabitans albus
KEGG pathway aalu00362
Organism: Algihabitans albus (Prokaryotes > Bacteria > Alphaproteobacteria > Algihabitans)
Projected from a reference pathway through KEGG orthologs, so not all of it need apply to this organism.
Class: Metabolism > Xenobiotics biodegradation and metabolism

## Catechol ortho-cleavage, catechol => 3-oxoadipate (module M00568, partly present)
1) Catechol => cis,cis-Muconate. Catechol + Oxygen <=> cis,cis-Muconate (R00817, EC 1.13.11.1). Catalysed by catechol 1,2-dioxygenase: ABWI00_10545.
2) cis,cis-Muconate <=> (S)-5-Oxo-2,5-dihydrofuran-2-acetate (R06989, EC 5.5.1.1). Catalysed by muconate cycloisomerase: ABWI00_10540.
3) (S)-5-Oxo-2,5-dihydrofuran-2-acetate <=> 2-Oxo-2,3-dihydrofuran-5-acetate. Reaction R06990. No gene is listed for this step.
4) 2-Oxo-2,3-dihydrofuran-5-acetate => 3-Oxoadipate. 2-Oxo-2,3-dihydrofuran-5-acetate + H2O <=> 3-Oxoadipate (R02991, EC 3.1.1.24). Catalysed by 3-oxoadipate enol-lactonase: ABWI00_05615, pcaD (ABWI00_09065).

## Further reactions
- Cyclohexane-1-carboxylate => trans-4-Hydroxycyclohexanecarboxylate. Cyclohexane-1-carboxylate + 2 Reduced ferredoxin + Oxygen + 2 H+ <=> trans-4-Hydroxycyclohexanecarboxylate + 2 Oxidized ferredoxin + H2O (R13327, EC 1.14.15.40). Catalysed by 3-phenylpropionate/trans-cinnamate dioxygenase ferredoxin reductase component: ABWI00_02330; ferredoxin, 2Fe-2S: ABWI00_17475.
- 2-Hydroxymuconate <=> gamma-Oxalocrotonate (R03966, EC 5.3.2.6). Catalysed by 4-oxalocrotonate tautomerase: ABWI00_04160.
- 3-Oxoadipyl-CoA => Succinyl-CoA + Acetyl-CoA. Succinyl-CoA + Acetyl-CoA <=> CoA + 3-Oxoadipyl-CoA (R00829, EC 2.3.1.174). Catalysed by 3-oxoadipyl-CoA thiolase: pcaF (ABWI00_03375).
- 3,4-Dihydroxybenzoate => 3-Carboxy-cis,cis-muconate. 3,4-Dihydroxybenzoate + Oxygen <=> 3-Carboxy-cis,cis-muconate (R01631, EC 1.13.11.3). Catalysed by protocatechuate 3,4-dioxygenase, alpha subunit: pcaG (ABWI00_09050); protocatechuate 3,4-dioxygenase, beta subunit: pcaH (ABWI00_09055).
- 3-Carboxy-cis,cis-muconate => 2-Carboxy-2,5-dihydro-5-oxofuran-2-acetate. 2-Carboxy-2,5-dihydro-5-oxofuran-2-acetate <=> 3-Carboxy-cis,cis-muconate (R03307, EC 5.5.1.2). Catalysed by 3-carboxy-cis,cis-muconate cycloisomerase: pcaB (ABWI00_09045).
- 2-Carboxy-2,5-dihydro-5-oxofuran-2-acetate <=> 2-Oxo-2,3-dihydrofuran-5-acetate. 2-Carboxy-2,5-dihydro-5-oxofuran-2-acetate <=> 2-Oxo-2,3-dihydrofuran-5-acetate + CO2 (R03470, EC 4.1.1.44). Catalysed by 4-carboxymuconolactone decarboxylase: ABWI00_05345, pcaC (ABWI00_09060), ABWI00_09320.
- Parapyruvate => Pyruvate. Parapyruvate <=> 2 Pyruvate (R00008, EC 4.1.3.17). Catalysed by 4-hydroxy-4-methyl-2-oxoglutarate aldolase: ABWI00_04440.
- 4-Hydroxybenzoate <=> 3,4-Dihydroxybenzoate. 4-Hydroxybenzoate + Oxygen + NADPH + H+ <=> 3,4-Dihydroxybenzoate + NADP+ + H2O (R01298, EC 1.14.13.2). Catalysed by p-hydroxybenzoate 3-monooxygenase: pobA (ABWI00_09090).
- 4-Hydroxybenzoate => 4-Hydroxybenzoyl-CoA. ATP + 4-Hydroxybenzoate + CoA <=> AMP + Diphosphate + 4-Hydroxybenzoyl-CoA (R01300, EC 6.2.1.27). Catalysed by 4-hydroxybenzoate-CoA ligase: ABWI00_00625.
- 4-Hydroxybenzoyl-CoA => 4-Hydroxybenzoate. 4-Hydroxybenzoyl-CoA + H2O <=> 4-Hydroxybenzoate + CoA (R01301, EC 3.1.2.23). Catalysed by 4-hydroxybenzoyl-CoA thioesterase: ABWI00_09510.
- Benzoyl-CoA => 2,3-Epoxy-2,3-dihydrobenzoyl-CoA. Benzoyl-CoA + NADPH + H+ + Oxygen <=> 2,3-Epoxy-2,3-dihydrobenzoyl-CoA + NADP+ + H2O (R09555, EC 1.14.13.208). Catalysed by benzoyl-CoA 2,3-epoxidase subunit A: boxA (ABWI00_00655); benzoyl-CoA 2,3-epoxidase subunit B: boxB (ABWI00_00650).
- 2,3-Epoxy-2,3-dihydrobenzoyl-CoA => 3,4-Didehydroadipyl-CoA semialdehyde. 2,3-Epoxy-2,3-dihydrobenzoyl-CoA + 2 H2O <=> 3,4-Didehydroadipyl-CoA semialdehyde + Formate (R09556, EC 4.1.2.44). Catalysed by benzoyl-CoA-dihydrodiol lyase: boxC (ABWI00_00645).
- 3,4-Didehydroadipyl-CoA semialdehyde => 3,4-Didehydroadipyl-CoA. 3,4-Didehydroadipyl-CoA semialdehyde + NADP+ + H2O <=> 3,4-Didehydroadipyl-CoA + NADPH + H+ (R09554, EC 1.2.1.77). Catalysed by 3,4-dehydroadipyl-CoA semialdehyde dehydrogenase: ABWI00_00635.
- 3-Hydroxypimeloyl-CoA => 3-Oxopimeloyl-CoA. 3-Hydroxypimeloyl-CoA + NAD+ <=> 3-Oxopimeloyl-CoA + NADH + H+ (R05305, EC 1.1.1.35). Catalysed by 3-hydroxyacyl-CoA dehydrogenase: ABWI00_12930.
- Glutaryl-CoA => Crotonoyl-CoA. Glutaryl-CoA + Electron-transferring flavoprotein <=> Crotonoyl-CoA + Reduced electron-transferring flavoprotein + CO2 (R02488, EC 1.3.8.6). Catalysed by glutaryl-CoA dehydrogenase: ABWI00_07145.
- Crotonoyl-CoA => (S)-3-Hydroxybutanoyl-CoA. (S)-3-Hydroxybutanoyl-CoA <=> Crotonoyl-CoA + H2O (R03026, EC 4.2.1.17). Catalysed by enoyl-CoA hydratase: ABWI00_17165.
- (S)-3-Hydroxybutanoyl-CoA => Acetoacetyl-CoA. (S)-3-Hydroxybutanoyl-CoA + NADP+ <=> Acetoacetyl-CoA + NADPH + H+ (R01976, EC 1.1.1.157). Catalysed by 3-hydroxybutyryl-CoA dehydrogenase: ABWI00_09475, ABWI00_10570, ABWI00_12440, ABWI00_14690.
- Acetoacetyl-CoA => Acetyl-CoA. 2 Acetyl-CoA <=> CoA + Acetoacetyl-CoA (R00238, EC 2.3.1.9). Catalysed by acetyl-CoA C-acetyltransferase: ABWI00_10635, ABWI00_12325, ABWI00_12925, ABWI00_13015, ABWI00_16140.
- Benzoate => Benzoyl-CoA. ATP + Benzoate + CoA <=> AMP + Diphosphate + Benzoyl-CoA (R01422, EC 6.2.1.25). Catalysed by 4-hydroxybenzoate-CoA ligase: ABWI00_00625.
- 4-Carboxy-4-hydroxy-2-oxoadipate <=> Oxaloacetate + Pyruvate (R00350, EC 4.1.3.17). Catalysed by 4-hydroxy-4-methyl-2-oxoglutarate aldolase: ABWI00_04440.

## Compounds on the reference map, across all species
Pyruvate; Acetyl-CoA; Oxaloacetate; Acetaldehyde; Catechol; Succinyl-CoA; Phenol; 4-Hydroxybenzoate; Benzoate; 2,3-Dihydroxybenzoate; 3,4-Dihydroxybenzoate; Acetoacetyl-CoA; Benzoyl-CoA; Glutaryl-CoA; Hydroquinone; 3-Hydroxybenzoate; 2-Hydroxy-2,4-pentadienoate; 2,5-Dihydroxybenzoate; 2-Hydroxymuconate semialdehyde; 3-Oxoadipate; Crotonoyl-CoA; Pimeloyl-CoA; (S)-3-Hydroxybutanoyl-CoA; 3-Carboxy-cis,cis-muconate; 2-Carboxy-2,5-dihydro-5-oxofuran-2-acetate; Benzene; Resorcinol; 2-Maleylacetate; 3-Oxoadipyl-CoA; Glutaconyl-1-CoA; cis,cis-Muconate; 2-Hydroxymuconate; 4-Methoxybenzoate; Benzene-1,2,4-triol; 4-Hydroxybenzoyl-CoA; gamma-Oxalocrotonate; 2-Oxo-2,3-dihydrofuran-5-acetate; 4-Hydroxy-2-oxopentanoate; 2-Pyrone-4,6-dicarboxylate; 3-Hydroxy-cis,cis-muconate; 4-Oxocyclohexanecarboxylate; cis-1,2-Dihydrobenzene-1,2-diol; 4-Carboxy-4-hydroxy-2-oxoadipate; (1E,3E)-4-Hydroxybuta-1,3-diene-1,2,4-tricarboxylate; trans-4-Hydroxycyclohexanecarboxylate; (1E)-4-Oxobut-1-ene-1,2,4-tricarboxylate; 3-Carboxy-2-hydroxymuconate semialdehyde; 4-Carboxy-2-hydroxymuconate semialdehyde; 3-Carboxy-2,5-dihydro-5-oxofuran-2-acetate; 2-Hydroxy-2-hydropyrone-4,6-dicarboxylate; Parapyruvate; 4-Methylene-2-oxoglutarate; (1R,6S)-1,6-Dihydroxycyclohexa-2,4-diene-1-carboxylate; Cyclohexa-1,5-diene-1-carbonyl-CoA; 2-Aminobenzenesulfonate; 3-Sulfocatechol; 3-Hydroxypimeloyl-CoA; 3-Oxopimeloyl-CoA; 6-Carboxyhex-2-enoyl-CoA; 6-Hydroxycyclohex-1-ene-1-carbonyl-CoA; Cyclohexa-2,5-diene-1-carbonyl-CoA; Cyclohexa-1,4-diene-1-carbonyl-CoA; Cyclohex-1-ene-1-carbonyl-CoA; 2-Hydroxycyclohexane-1-carbonyl-CoA; 2-Oxocyclohexane-1-carbonyl-CoA; 6-Oxocyclohex-1-ene-1-carbonyl-CoA; Cyclohexane-1-carboxylate; Cyclohexane-1-carbonyl-CoA; 5-Carboxy-2-pentenoyl-CoA; (S)-5-Oxo-2,5-dihydrofuran-2-acetate; 3,4-Didehydroadipyl-CoA; 3,4-Didehydroadipyl-CoA semialdehyde; 2,3-Epoxy-2,3-dihydrobenzoyl-CoA; 2,6-Dihydroxybenzoate; cis-4-Hydroxycyclohexane-1-carboxylate; 4-Oxocyclohex-2-ene-1-carboxylate; 4-Oxocyclohex-2,5-dienecarboxylate

## Related pathways
- Glycolysis / Gluconeogenesis; Citrate cycle (TCA cycle); Tyrosine metabolism; Phenylalanine metabolism; Chlorocyclohexane and chlorobenzene degradation; Aminobenzoate degradation; Folate biosynthesis
